Organism: Cardamine hirsuta
Source: MapMan bin assignment (PLAZA 5.0)

Component EXO70 (24):
CARHR006680, CARHR007520, CARHR041800, CARHR044420, CARHR065420, CARHR083910, CARHR088950, CARHR121750, CARHR121760, CARHR134230, CARHR153060, CARHR165180, CARHR199400, CARHR200320, CARHR209800, CARHR209810, CARHR229310, CARHR239420, CARHR258040, CARHR265300, CARHR265310, CARHR272260, CARHR273310, CARHR274720

Component SEC3 (2):
CARHR037120, CARHR037170

Component SEC5 (2):
CARHR021630, CARHR070360

Component SEC6 (3):
CARHR290950, CARHR290960, CARHR290940

Component SEC8 (1):
CARHR084860

Component SEC10 (1):
CARHR200740

Component SEC15 (3):
CARHR159510, CARHR166750, CARHR250540

Component EXO84 (3):
CARHR010280, CARHR010520, CARHR258890

MapMan bin: Vesicle trafficking > exocytic trafficking > Exocyst complex
Identifier: 22.5.1
Parent bin: Vesicle trafficking > exocytic trafficking
Child terms with annotated genes: Vesicle trafficking > exocytic trafficking > Exocyst complex > component EXO70 (24); Vesicle trafficking > exocytic trafficking > Exocyst complex > component SEC3 (2); Vesicle trafficking > exocytic trafficking > Exocyst complex > component SEC5 (2); Vesicle trafficking > exocytic trafficking > Exocyst complex > component SEC6 (3); Vesicle trafficking > exocytic trafficking > Exocyst complex > component SEC8 (1); Vesicle trafficking > exocytic trafficking > Exocyst complex > component SEC10 (1); Vesicle trafficking > exocytic trafficking > Exocyst complex > component SEC15 (3); Vesicle trafficking > exocytic trafficking > Exocyst complex > component EXO84 (3)
